One subsystem of EMBL GEMs Methylocella silvestris BL2, a genome-scale metabolic model of Methylocella silvestris BL2: 7 reactions and 5 genes.
The model file names no subsystems; reactions are grouped by the subsystem or pathway that their identifiers have in BiGG, VMH, KEGG or MetaCyc, so a group may be only a fragment of its pathway.

1. Acyl Carrier Protein Synthase, EC 3.6.1.-
   CoA + H2O → 2 H+ + Pantetheine 4'-phosphate + Adenosine 3',5'-bisphosphate  (cytosol)
   Genes: WP_012589828.1

2. Hydroxymethylpyrimidine kinase (CTP)
   4-Amino-5-hydroxymethyl-2-methylpyrimidine + CTP → 4-Amino-2-methyl-5-phosphomethylpyrimidine + CDP + H+  (cytosol)
   Genes: WP_012591998.1

3. Hydroxymethylpyrimidine kinase (UTP)
   4-Amino-5-hydroxymethyl-2-methylpyrimidine + UTP → 4-Amino-2-methyl-5-phosphomethylpyrimidine + H+ + UDP  (cytosol)
   Genes: WP_012591998.1

4. Hydroxymethylpyrimidine kinase (GTP)
   4-Amino-5-hydroxymethyl-2-methylpyrimidine + GTP → 4-Amino-2-methyl-5-phosphomethylpyrimidine + GDP + H+  (cytosol)
   Genes: WP_012591998.1

5. Phosphopantothenate-cysteine ligase, EC 6.3.2.5
   D-4'-Phosphopantothenate + CTP + L-Cysteine → N-((R)-4-Phosphopantothenoyl)-L-cysteine + CDP + H+ + Phosphate  (cytosol)
   Genes: WP_012591245.1

6. Oxygen Independent coproporphyrinogen-III oxidase
   2 S-Adenosyl-L-methionine + Coproporphyrinogen III + 2 NADPH + 2 Ferredoxin (oxidized form 4:2) → 2 CO2 + 2 5'-Deoxyadenosine + 2 H+ + 2 L-Methionine + 2 NADP+ + Protoporphyrinogen IX + 2 Ferredoxin (reduced form 4:2)  (cytosol)
   Genes: WP_012591163.1

7. 2C-methyl-D-erythritol 2,4 cyclodiphosphate dehydratase
   2-C-methyl-D-erythritol 2,4-cyclodiphosphate + H+ + Ferredoxin (reduced form 4:2) → 1-hydroxy-2-methyl-2-(E)-butenyl 4-diphosphate + H2O + Ferredoxin (oxidized form 4:2)  (cytosol)
   Genes: WP_012589854.1

Subsystem: Vitamins and Cofactor Biosynthesis